A KEGG organism pathway
Organism: Psychrobacter cryohalolentis (Prokaryotes > Bacteria > other Gammaproteobacteria > Psychrobacter)
Projected from a reference pathway through KEGG orthologs, so not all of it need apply to this organism.

[Interactions and regulation (reference wiring, genes placed by orthology)]
  Succinate semialdehyde inhibits Pcryo_0817 [blcR].

[Genes]
  Pcryo_1493: RNA-binding protein Hfq [K03666]
  Pcryo_1923: anthranilate synthase, component I [K01657; EC 4.1.3.27]
  Pcryo_1924: anthranilate synthase, component II [K01658; EC 4.1.3.27]
  Pcryo_1441: anthranilate synthase, component II [K01658; EC 4.1.3.27]
  Pcryo_1507: 3-deoxy-D-arabinoheptulosonate-7-phosphate synthase [K01626; EC 2.5.1.54]
  Pcryo_0817: transcriptional regulator, IclR family [K20539]
  Pcryo_2156: AMP-dependent synthetase and ligase [K01897; EC 6.2.1.3]
  Pcryo_2155: AMP-dependent synthetase and ligase [K01897; EC 6.2.1.3]
  Pcryo_1189: AMP-dependent synthetase and ligase [K01897; EC 6.2.1.3]
  Pcryo_1190: AMP-dependent synthetase and ligase [K01897; EC 6.2.1.3]
  Pcryo_2336: putative ferric uptake regulator, FUR family [K09823]
  Pcryo_0244: GTP cyclohydrolase II [K01497; EC 3.5.4.25]
  Pcryo_2470: 5-amino-6-(5-phosphoribosylamino)uracil reductase [K11752; EC 3.5.4.26, 1.1.1.193]
  Pcryo_1329: protein of unknown function DUF606 [K09936]
  Pcryo_1328: protein of unknown function DUF606 [K09936]
  Pcryo_1759: RND efflux system, outer membrane lipoprotein, NodT [K18139]
  Pcryo_2473: protein translocase subunit yidC [K03217]
  Pcryo_2183: protein translocase subunit secE/sec61 gamma [K03073]
  Pcryo_0071: protein translocase subunit secG [K03075]
  Pcryo_0504: protein translocase subunit secY/sec61 alpha [K03076]
  Pcryo_1109: protein translocase subunit yajC [K03210]
  Pcryo_0274: protein translocase subunit secA [K03070; EC 7.4.2.8]
  Pcryo_1481: signal recognition particle-docking protein FtsY [K03110]
  Pcryo_1738: protein translocase subunit secB [K03071]
  Pcryo_1985: signal recognition particle subunit FFH/SRP54 (srp54) [K03106; EC 3.6.5.4]

The pathway described above: Quorum sensing - Psychrobacter cryohalolentis
KEGG pathway pcr02024
Class: Cellular Processes > Cellular community - prokaryotes
